RNA biosynthesis > RNA polymerase II-dependent transcription > transcription co-activation > SAGA complex > DUB histone deubiquitinating module > component SUS1/ENY2
Avicennia marina, MapMan bin assignment (PLAZA 5.0)

Identifier: 15.3.4.3.2.3
Parent bin: RNA biosynthesis > RNA polymerase II-dependent transcription > transcription co-activation > SAGA complex > DUB histone deubiquitinating module

Genes assigned to this bin (2):
- MSTRG.15568
- MSTRG.7999
